D-ribose degradation in Aspergillus glaucus CBS 516.65

Class: Carbohydrate metabolism. Proteins placed by automatic annotation (unreviewed entries).

Sub-pathway: D-ribose 5-phosphate from beta-D-ribopyranose
Step 2 of 2: ribokinase (EC 2.7.1.15). Genes: ASPGLDRAFT_128968 (A0A1L9VH60)
  D-ribose + ATP = D-ribose 5-phosphate + ADP + H(+) [RHEA:13697]
